One subsystem of Gut microbiome atlas model msp_1204, a genome-scale metabolic model of [Bacilli] bacterium Phil2 (metagenomic species pangenome msp_1204): 5 reactions.
The model file names no subsystems; reactions are grouped by the subsystem or pathway that their identifiers have in BiGG, VMH, KEGG or MetaCyc, so a group may be only a fragment of its pathway.

1. N-[(R)-4'-Phosphopantothenoyl]-L-cysteine carboxy-lyase, EC 4.1.1.36
   H+ + (R)-4'-Phosphopantothenoyl-L-cysteine → CO2 + Phosphopantetheine  (cytosol)

2. ATP:pantetheine-4'-phosphate adenylyltransferase, EC 2.7.7.3
   ATP + Phosphopantetheine ⇌ PPi + Dephospho-CoA  (cytosol)

3. ATP:dephospho-CoA 3'-phosphotransferase, EC 2.7.1.24
   ATP + Dephospho-CoA → ADP + CoA  (cytosol)

4. CoA:apo-[acyl-carrier-protein] pantetheinephosphotransferase, EC 2.7.8.7
   CoA + apo-ACP → Adenosine 3-5-bisphosphate + ACP  (cytosol)

5. ATP:pantothenate 4'-phosphotransferase, EC 2.7.1.33
   ATP + PAN → ADP + 4-phosphopantothenate  (cytosol)

Subsystem: Pantothenate and CoA biosynthesis